# Cell cycle organisation > DNA replication > telomere replication > telomerase ribonucleoprotein complex > reverse transcriptase protein component TERT

Organism: Aegilops tauschii
Source: MapMan bin assignment (PLAZA 5.0)

Genes assigned to this bin (1):
- AET7Gv20536900

Identifier: 13.2.5.1.1
Parent bin: Cell cycle organisation > DNA replication > telomere replication > telomerase ribonucleoprotein complex
